L-glutamate biosynthesis via GLT pathway in Mayetiola destructor

Class: Amino-acid biosynthesis. Proteins placed by automatic annotation (unreviewed entries).

Sub-pathway: L-glutamate from 2-oxoglutarate and L-glutamine (NAD(+) route)
Step 1 of 1: glutamate synthase (NADH) (EC 1.4.1.14). Genes: gs (A0A2U9K363)
  2 L-glutamate + NAD(+) = L-glutamine + 2-oxoglutarate + NADH + H(+) [RHEA:13753]
